N(7)-methylguanine-tRNA biosynthesis in Pseudomonas bharatica CSV86

Class: tRNA modification. Proteins placed by automatic annotation (unreviewed entries).

Member: tRNA (guanine(46)-N(7))-methyltransferase (EC 2.1.1.33). Genes: trmB (CSV86_027530, L1M4C9)
  guanosine(46) in tRNA + S-adenosyl-L-methionine = N(7)-methylguanosine(46) in tRNA + S-adenosyl-L-homocysteine [RHEA:42708]
